S-adenosyl-L-methionine biosynthesis in Rhodobacter ferrooxidans

Class: Amino-acid biosynthesis. Proteins placed by automatic annotation (unreviewed entries).

Sub-pathway: S-adenosyl-L-methionine from L-methionine
Step 1 of 1: methionine adenosyltransferase (EC 2.5.1.6). Genes: metK (Rsw2DRAFT_0084, C8RWA6)
  L-methionine + ATP + H2O = S-adenosyl-L-methionine + phosphate + diphosphate [RHEA:21080]
